# Methane metabolism - Rubripirellula lacrimiformis
KEGG pathway rlc00680
Organism: Rubripirellula lacrimiformis (Prokaryotes > Bacteria > Planctomycetota > Rubripirellula)
Projected from a reference pathway through KEGG orthologs, so not all of it need apply to this organism.
Only part of this genome's gene assignments is listed here.
Class: Metabolism > Energy metabolism

Serine biosynthesis, glycerate-3P => serine (module M00020, complete in this genome)
(1) 3-Phospho-D-glycerate => 3-Phosphonooxypyruvate. 3-Phospho-D-glycerate + NAD+ <=> 3-Phosphonooxypyruvate + NADH + H+ (R01513, EC 1.1.1.95). Catalysed by D-3-phosphoglycerate dehydrogenase / 2-oxoglutarate reductase: serA (K227x_09150).
(2) 3-Phosphonooxypyruvate => O-Phospho-L-serine. O-Phospho-L-serine + 2-Oxoglutarate <=> 3-Phosphonooxypyruvate + L-Glutamate (R04173, EC 2.6.1.52). Catalysed by phosphoserine aminotransferase: serC (K227x_09160).
(3) O-Phospho-L-serine => L-Serine. O-Phospho-L-serine + H2O <=> L-Serine + Orthophosphate (R00582, EC 3.1.3.3). Catalysed by phosphoserine phosphatase: serB (K227x_29840).

Formaldehyde assimilation, serine pathway (module M00346, partly present)
(1) Glycine => L-Serine. 5,10-Methylenetetrahydrofolate + Glycine + H2O <=> Tetrahydrofolate + L-Serine (R00945, EC 2.1.2.1). Catalysed by glycine hydroxymethyltransferase: glyA (K227x_55710).
(2) L-Serine => Hydroxypyruvate. L-Serine + Glyoxylate <=> Hydroxypyruvate + Glycine (R00588, EC 2.6.1.45). Catalysed by alanine-glyoxylate transaminase / serine-glyoxylate transaminase / serine-pyruvate transaminase: pucG (K227x_42500).
(3) Hydroxypyruvate => D-Glycerate. Reaction R01388.
(4) D-Glycerate => 2-Phospho-D-glycerate. D-Glycerate + ATP <=> 2-Phospho-D-glycerate + ADP (R08572, EC 2.7.1.165). Catalysed by glycerate 2-kinase: ttuD (K227x_25610).
(5) 2-Phospho-D-glycerate <=> Phosphoenolpyruvate. 2-Phospho-D-glycerate <=> Phosphoenolpyruvate + H2O (R00658, EC 4.2.1.11). Catalysed by enolase 1/2/3: eno (K227x_47540).
(6) Phosphoenolpyruvate => Oxaloacetate. Orthophosphate + Oxaloacetate <=> H2O + Phosphoenolpyruvate + CO2 (R00345, EC 4.1.1.31). Catalysed by phosphoenolpyruvate carboxylase: ppc (K227x_22270).
(7) Oxaloacetate => (S)-Malate. (S)-Malate + NAD+ <=> Oxaloacetate + NADH + H+ (R00342, EC 1.1.1.37). Catalysed by malate dehydrogenase: mdh (K227x_12770).
(8) (S)-Malate => L-Malyl-CoA. Reaction R01256.
(9) L-Malyl-CoA => Glyoxylate. Reaction R00473.
(10) Glyoxylate => Glycine. Reaction R00588 (pucG), as in step 2 of module M00346.

Formaldehyde assimilation, ribulose monophosphate pathway (module M00345, partly present)
(1) D-Ribulose 5-phosphate + Formaldehyde <=> D-arabino-Hex-3-ulose 6-phosphate (R05338, EC 4.1.2.43). Catalysed by 3-hexulose-6-phosphate synthase: hxlA (K227x_16680).
(2) D-arabino-Hex-3-ulose 6-phosphate => D-Fructose 6-phosphate. Reaction R05339.
(3) D-Fructose 6-phosphate => D-Fructose 1,6-bisphosphate. ATP + D-Fructose 6-phosphate <=> ADP + D-Fructose 1,6-bisphosphate (R00756, EC 2.7.1.11). Catalysed by 6-phosphofructokinase 1: pfkA (K227x_04800); ATP-dependent phosphofructokinase / diphosphate-dependent phosphofructokinase: pfp_2 (K227x_47500).
(4) D-Fructose 1,6-bisphosphate <=> D-Glyceraldehyde 3-phosphate. D-Fructose 1,6-bisphosphate <=> Glycerone phosphate + D-Glyceraldehyde 3-phosphate (R01068, EC 4.1.2.13). Catalysed by fructose-bisphosphate aldolase, class II: fbaA (K227x_13000); fructose-bisphosphate aldolase, class I: fbaB (K227x_04680).

Further reactions
* CO2 => Formylmethanofuran. Formylmethanofuran + 2 Oxidized ferredoxin + H2O <=> Methanofuran + 2 Reduced ferredoxin + CO2 + 2 H+ (R03015, EC 1.2.7.12). Catalysed by formylmethanofuran dehydrogenase subunit A: fhcA (K227x_49360); formylmethanofuran dehydrogenase subunit C: fhcC (K227x_49340).
* Formylmethanofuran => 5-Formyl-5,6,7,8-tetrahydromethanopterin. Formylmethanofuran + 5,6,7,8-Tetrahydromethanopterin <=> Methanofuran + 5-Formyl-5,6,7,8-tetrahydromethanopterin (R03390, EC 2.3.1.101). Catalysed by formylmethanofuran--tetrahydromethanopterin N-formyltransferase: fhcD_1 (K227x_47420), fhcD_2 (K227x_49350).
* 5-Formyl-5,6,7,8-tetrahydromethanopterin <=> 5,10-Methenyltetrahydromethanopterin. 5,10-Methenyltetrahydromethanopterin + H2O <=> 5-Formyl-5,6,7,8-tetrahydromethanopterin + H+ (R03464, EC 3.5.4.27). Catalysed by methenyltetrahydromethanopterin cyclohydrolase: mch (K227x_27840).
* Acetate <=> Acetyl phosphate. ATP + Acetate <=> ADP + Acetyl phosphate (R00315, EC 2.7.2.1). Catalysed by acetate kinase: ackA_1 (K227x_05180), ackA_2 (K227x_16020).
* Acetate <=> Acetyl-CoA. ATP + Acetate + CoA <=> AMP + Diphosphate + Acetyl-CoA (R00235, EC 6.2.1.1). Catalysed by acetyl-CoA synthetase: acsA (K227x_29450).
* D-Glyceraldehyde 3-phosphate => (5-Formylfuran-3-yl)methyl phosphate. (5-Formylfuran-3-yl)methyl phosphate + Orthophosphate + 2 H2O <=> 2 D-Glyceraldehyde 3-phosphate (R10935, EC 4.2.3.153). Catalysed by (5-formylfuran-3-yl)methyl phosphate synthase: K227x_16810.
* Tyramine => gamma-Glutamyltyramine. ATP + Tyramine + L-Glutamate <=> ADP + Orthophosphate + gamma-Glutamyltyramine (R10902, EC 6.3.4.24). Catalysed by tyramine---L-glutamate ligase: K227x_21260.
* (2R)-O-Phospho-3-sulfolactate => (2R)-3-Sulfolactate. (2R)-O-Phospho-3-sulfolactate + H2O <=> (2R)-3-Sulfolactate + Orthophosphate (R05789, EC 3.1.3.71). Catalysed by 2-phosphosulfolactate phosphatase: comB (K227x_11080).
* (2R)-3-Sulfolactate => 3-Sulfopyruvate. (2R)-3-Sulfolactate + NAD+ <=> 3-Sulfopyruvate + NADH + H+ (R07136, EC 1.1.1.37). Catalysed by malate dehydrogenase: mdh.
* L-Serine => 5,10-Methylenetetrahydromethanopterin. L-Serine + 5,6,7,8-Tetrahydromethanopterin <=> 5,10-Methylenetetrahydromethanopterin + Glycine + H2O (R09099, EC 2.1.2.1). Catalysed by glycine hydroxymethyltransferase: glyA.
* 5,10-Methylenetetrahydromethanopterin => 5,10-Methenyltetrahydromethanopterin. 5,10-Methylenetetrahydromethanopterin + NADP+ <=> 5,10-Methenyltetrahydromethanopterin + NADPH (R08059, EC 1.5.1.-). Catalysed by methylenetetrahydrofolate/methylenetetrahydromethanopterin dehydrogenase (NADP+): mtdA (K227x_52060).
* 2-Phospho-D-glycerate <=> 3-Phospho-D-glycerate (R01518, EC 5.4.2.11, 5.4.2.12). Catalysed by 2,3-bisphosphoglycerate-dependent phosphoglycerate mutase: gpmA_1 (K227x_05240), gpmA_2 (K227x_23960); 2,3-bisphosphoglycerate-independent phosphoglycerate mutase: gpmI (K227x_11540); 2,3-bisphosphoglycerate-dependent phosphoglycerate mutase: K227x_45080.
* Formylmethanofuran => Formate. Formylmethanofuran + H2O <=> Formate + Methanofuran (R08060, EC 1.2.7.12). Catalysed by formylmethanofuran dehydrogenase subunit A: fhcA; formylmethanofuran dehydrogenase subunit C: fhcC.
* 5,6,7,8-Tetrahydromethanopterin + Formaldehyde => 5,10-Methylenetetrahydromethanopterin. 5,6,7,8-Tetrahydromethanopterin + Formaldehyde <=> 5,10-Methylenetetrahydromethanopterin + H2O (R08058, EC 4.2.1.147). Catalysed by 5,6,7,8-tetrahydromethanopterin hydro-lyase: fae_1 (K227x_30190), fae_2 (K227x_52050).

Modules complete in this genome
* Serine biosynthesis, glycerate-3P => serine (M00020)
